A KEGG organism pathway
Organism: Streptomyces liangshanensis (Prokaryotes > Bacteria > Actinomycetota > Streptomyces)
Projected from a reference pathway through KEGG orthologs, so not all of it need apply to this organism.

Genes:
* arc (HA039_27915): proteasome ATPase [K13527]
* prcA (HA039_27940): proteasome subunit alpha [K03432; EC 3.4.25.1]
* prcB (HA039_27935): proteasome subunit beta [K03433; EC 3.4.25.1]

Name of this pathway: Proteasome - Streptomyces liangshanensis
KEGG pathway slia03050
Class: Genetic Information Processing > Folding, sorting and degradation
